Secondary metabolism > terpenoids > terpene biosynthesis
Durio zibethinus, MapMan bin assignment (PLAZA 5.0)

Identifier: 9.1.4
Parent bin: Secondary metabolism > terpenoids
Child terms with annotated genes: Secondary metabolism > terpenoids > terpene biosynthesis > isopentenyl phosphate kinase (1); Secondary metabolism > terpenoids > terpene biosynthesis > mono-/sesquiterpene-/diterpene synthase (37); Secondary metabolism > terpenoids > terpene biosynthesis > triterpenoid synthase (9)

Secondary metabolism > terpenoids > terpene biosynthesis > isopentenyl phosphate kinase (1):
Duzib248G0053

Secondary metabolism > terpenoids > terpene biosynthesis > mono-/sesquiterpene-/diterpene synthase (37):
- Duzib213G0110
- Duzib213G0534
- Duzib268G1466
- Duzib268G0702
- Duzib213G0129
- Duzib248G1250
- Duzib213G0552
- Duzib268G0672
- Duzib235G1066
- Duzib213G0270
- Duzib235G1062
- Duzib192G0725
- Duzib187G0140
- Duzib170G0344
- Duzib235G1183
- Duzib235G1484
- Duzib106G1220
- Duzib132G0484
- Duzib106G1701
- Duzib192G1015
- Duzib235G0134
- Duzib268G0408
- Duzib187G0867
- Duzib248G0045
- Duzib187G1103
- Duzib147G0494
- Duzib132G0137
- Duzib213G0864
- Duzib160G0380
- Duzib264G0785
- Duzib170G0890
- Duzib187G1054
- Duzib187G0720
- Duzib160G0386
- Duzib213G0501
- Duzib177G0728
- Duzib213G0012

Secondary metabolism > terpenoids > terpene biosynthesis > triterpenoid synthase (9):
Duzib192G0260, Duzib192G0602, Duzib235G0461, Duzib168G1238, Duzib170G1095, Duzib192G0467, Duzib235G1399, Duzib192G0214, Duzib150G0014
